Toluene degradation in Brevundimonas huaxiensis
Subsystem of 2725493.3 (emmamglass/ProbioticsAndWomensHealth), a genome-scale metabolic model of Brevundimonas huaxiensis. It holds 3 reactions and 6 genes.
The model file names no subsystems; reactions are grouped by the subsystem or pathway that their identifiers have in BiGG, VMH, KEGG or MetaCyc, so a group may be only a fragment of its pathway.
Identifiers like thc:TCCBUS3UF1_17280 are KEGG genes, often of other species, which seem to stand in for this genome's matching genes.

1. Dienelactone Hydrolase (rxn16084_c), EC 3.1.1.45
   2-Chloro-5-methyl-cis-dienelactone + H2O <-> 2-Chloro-5-methylmaleylacetate + H+  (cytosol)
   Genes: thc:TCCBUS3UF1_17280 or xba:C7S18_18470 or bvc:CEP68_07905 or haer:DU502_03670 or llu:AKJ09_01258

2. Dienelactone Hydrolase (rxn16082_c), EC 3.1.1.45
   3-Chloro-2-methylmaleylacetate + H+ -> 3-Chloro-2-methyldienelactone + H2O  (cytosol)
   Genes: thc:TCCBUS3UF1_17280 or xba:C7S18_18470 or bvc:CEP68_07905 or haer:DU502_03670 or llu:AKJ09_01258

3. Aromatic Alcohol:Nad+ Oxidoreductase (rxn01293_c), EC 1.1.1.90
   Phenylcarbinol + NAD <-> Benzaldehyde + NADH + H+  (cytosol)
   Genes: msl:Msil_3430

Genes: thc:TCCBUS3UF1_17280, xba:C7S18_18470, bvc:CEP68_07905, haer:DU502_03670, llu:AKJ09_01258, msl:Msil_3430